Fatty acid biosynthesis in Alkalibacterium pelagium

Class: Lipid metabolism. Proteins placed by automatic annotation (unreviewed entries).

Member: beta-ketoacyl-[acyl-carrier-protein] synthase III (EC 2.3.1.180). Genes: fabH (SAMN04488099_102105, A0A1H7GDJ9)
  malonyl-[ACP] + acetyl-CoA + H(+) = 3-oxobutanoyl-[ACP] + CO2 + CoA [RHEA:12080]
Member: 3-oxoacyl-[acyl-carrier-protein] reductase (EC 1.1.1.100). Genes: SAMN04488099_102101 (A0A1H7G9K4)
  a (3R)-hydroxyacyl-[ACP] + NADP(+) = a 3-oxoacyl-[ACP] + NADPH + H(+) [RHEA:17397]
Member: beta-ketoacyl-[acyl-carrier-protein] synthase I (EC 2.3.1.41); beta-ketoacyl-[acyl-carrier-protein] synthase II (EC 2.3.1.179). Genes: SAMN04488099_102100 (A0A1H7G9F6)
  a fatty acyl-[ACP] + malonyl-[ACP] + H(+) = a 3-oxoacyl-[ACP] + holo-[ACP] + CO2 [RHEA:22836]
  (9Z)-hexadecenoyl-[ACP] + malonyl-[ACP] + H(+) = 3-oxo-(11Z)-octadecenoyl-[ACP] + holo-[ACP] + CO2 [RHEA:55040]
Other members. Genes: acpP (SAMN04488099_102104, A0A1H7G9S8), SAMN04488099_10299 (A0A1H7GCU9), acpP (SAMN04488099_102149, A0A1H7GEV2)
